ecModel_batch_improved (Yeast-Species-GEMs, ec_Saccharomyces_eubayanus_GEM): Lysine biosynthesis
Organism: Saccharomyces eubayanus
26 reactions and 14 genes.

1. homocitrate synthase (r_0543), EC 2.3.3.14
   2-oxoglutarate + acetyl-CoA + H2O => coenzyme A + H+ + homocitrate  (nucleus)
   Genes: A0A0L8RL97_SACEU or A0A0L8RM32_SACEU

2. homocitrate synthase (r_1838), EC 2.3.3.14
   2-oxoglutarate + acetyl-CoA + H2O => coenzyme A + H+ + homocitrate  (mitochondrion)
   Genes: A0A0L8RL97_SACEU or A0A0L8RM32_SACEU

3. 2-methylcitrate dehydratase (No1) (r_0027No1)
   homocitrate [mitochondrion] + 0.00011111 prot_A0A0L8RP21 [cytoplasm] => but-1-ene-1,2,4-tricarboxylic acid [mitochondrion] + H2O [mitochondrion]
   Genes: A0A0L8RP21_SACEU

4. homoacontinate hydratase (arm) (arm_r_0542)
   but-1-ene-1,2,4-tricarboxylic acid + H2O => pmet_r_0542  (mitochondrion)
   Genes: A0A0L8REX6_SACEU or A0A0L8RP21_SACEU or A0A0L8RGC2_SACEU

5. homoacontinate hydratase (No1) (r_0542No1)
   0.00037037 prot_A0A0L8REX6 [cytoplasm] + pmet_r_0542 [mitochondrion] => homoisocitrate [mitochondrion]
   Genes: A0A0L8REX6_SACEU

6. homoisocitrate dehydrogenase (r_0545), EC 1.1.1.87
   homoisocitrate + NAD => 2-oxoadipic acid + carbon dioxide + H+ + NADH  (mitochondrion)
   Genes: A0A0L8RH84_SACEU

7. homoacontinate hydratase (reversible) (arm) (arm_r_0542_REV)
   homoisocitrate => pmet_r_0542_REV  (mitochondrion)
   Genes: A0A0L8REX6_SACEU or A0A0L8RP21_SACEU or A0A0L8RGC2_SACEU

8. homoacontinate hydratase (reversible) (No1) (r_0542_REVNo1)
   1.382e-10 prot_A0A0L8REX6 [cytoplasm] + pmet_r_0542_REV [mitochondrion] => but-1-ene-1,2,4-tricarboxylic acid [mitochondrion] + H2O [mitochondrion]
   Genes: A0A0L8REX6_SACEU

9. 2-methylcitrate dehydratase (reversible) (No1) (r_0027_REVNo1)
   but-1-ene-1,2,4-tricarboxylic acid [mitochondrion] + H2O [mitochondrion] + 0.00011111 prot_A0A0L8RP21 [cytoplasm] => homocitrate [mitochondrion]
   Genes: A0A0L8RP21_SACEU

10. homoacontinate hydratase (reversible) (No2) (r_0542_REVNo2)
   0.00011111 prot_A0A0L8RP21 [cytoplasm] + pmet_r_0542_REV [mitochondrion] => but-1-ene-1,2,4-tricarboxylic acid [mitochondrion] + H2O [mitochondrion]
   Genes: A0A0L8RP21_SACEU

11. homoacontinate hydratase (reversible) (No3) (r_0542_REVNo3)
   1.382e-10 prot_A0A0L8RGC2 [cytoplasm] + pmet_r_0542_REV [mitochondrion] => but-1-ene-1,2,4-tricarboxylic acid [mitochondrion] + H2O [mitochondrion]
   Genes: A0A0L8RGC2_SACEU

12. homoacontinate hydratase (No2) (r_0542No2)
   0.00011111 prot_A0A0L8RP21 [cytoplasm] + pmet_r_0542 [mitochondrion] => homoisocitrate [mitochondrion]
   Genes: A0A0L8RP21_SACEU

13. homoacontinate hydratase (No3) (r_0542No3)
   0.00037037 prot_A0A0L8RGC2 [cytoplasm] + pmet_r_0542 [mitochondrion] => homoisocitrate [mitochondrion]
   Genes: A0A0L8RGC2_SACEU

14. aspartate kinase (No1) (r_0215No1)
   ATP + L-aspartate + 1.2237e-06 prot_A0A0L8RLG6 => 4-phospho-L-aspartate + ADP  (cytoplasm)
   Genes: A0A0L8RLG6_SACEU

15. aspartate-semialdehyde dehydrogenase (r_0219), EC 1.2.1.11
   4-phospho-L-aspartate + H+ + NADPH => L-aspartate 4-semialdehyde + NADP(+) + phosphate  (cytoplasm)
   Genes: A0A0L8RNF4_SACEU

16. homoserine dehydrogenase (NADH) (No1) (r_0546No1)
   H+ + L-aspartate 4-semialdehyde + NADH + 1.2302e-05 prot_A0A0L8RGY3 => L-homoserine + NAD  (cytoplasm)
   Genes: A0A0L8RGY3_SACEU

17. homoserine dehydrogenase (NADP) (No1) (r_0547No1)
   H+ + L-aspartate 4-semialdehyde + NADPH + 1.2302e-05 prot_A0A0L8RGY3 => L-homoserine + NADP(+)  (cytoplasm)
   Genes: A0A0L8RGY3_SACEU

18. 2-aminoadipate transaminase (r_0018), EC 2.6.1.39, 2.6.1.57, 2.6.1.7
   2-oxoadipic acid + L-glutamate => 2-oxoglutarate + L-2-aminoadipate  (cytoplasm)
   Genes: A0A0L8RLT0_SACEU or A0A0L8RIQ0_SACEU or A0A0L8RGJ0_SACEU

19. phenylalanine transaminase (r_0851), EC 2.6.1.39, 2.6.1.57
   2-oxoglutarate + L-phenylalanine => keto-phenylpyruvate + L-glutamate  (cytoplasm)
   Genes: A0A0L8RIQ0_SACEU

20. phenylalanine transaminase (reversible) (r_0851_REV), EC 2.6.1.39, 2.6.1.57
   keto-phenylpyruvate + L-glutamate => 2-oxoglutarate + L-phenylalanine  (cytoplasm)
   Genes: A0A0L8RIQ0_SACEU

21. tryptophan transaminase (r_1056), EC 2.6.1.39, 2.6.1.57
   2-oxoglutarate + L-tryptophan => indole-3-pyruvate + L-glutamate  (cytoplasm)
   Genes: A0A0L8RIQ0_SACEU

22. saccharopine dehydrogenase (NADP, L-glutamate forming) (r_0989), EC 1.5.1.10
   H+ + L-allysine + L-glutamate + NADPH => H2O + L-saccharopine + NADP(+)  (cytoplasm)
   Genes: A0A0L8RDD0_SACEU

23. saccharopine dehydrogenase (NAD, L-lysine forming) (No1) (r_0988No1)
   H2O + L-saccharopine + NAD + 1.4775e-05 prot_A0A0L8RIA8 => 2-oxoglutarate + H+ + L-lysine + NADH  (cytoplasm)
   Genes: A0A0L8RIA8_SACEU

24. 2-aminoadipate transaminase (reversible) (r_0018_REV), EC 2.6.1.39, 2.6.1.57, 2.6.1.7
   2-oxoglutarate + L-2-aminoadipate => 2-oxoadipic acid + L-glutamate  (cytoplasm)
   Genes: A0A0L8RLT0_SACEU or A0A0L8RIQ0_SACEU or A0A0L8RGJ0_SACEU

25. tyrosine transaminase (r_1063), EC 2.6.1.39, 2.6.1.57
   3-(4-hydroxyphenyl)pyruvate + L-glutamate => 2-oxoglutarate + L-tyrosine  (cytoplasm)
   Genes: A0A0L8RIQ0_SACEU

26. tyrosine transaminase (reversible) (r_1063_REV), EC 2.6.1.39, 2.6.1.57
   2-oxoglutarate + L-tyrosine => 3-(4-hydroxyphenyl)pyruvate + L-glutamate  (cytoplasm)
   Genes: A0A0L8RIQ0_SACEU